Organism: Glycine max
Source: MapMan bin assignment (PLAZA 5.0)

Genes assigned to this bin (1):
- LOC100777616 (nuclear pore complex protein NUP205)

MapMan bin: Protein translocation > nucleus > nucleocytoplasmic transport > nuclear pore complex (NPC) > inner ring > scaffold nucleoporin (NUP205)
Identifier: 23.5.1.1.2.1
Parent bin: Protein translocation > nucleus > nucleocytoplasmic transport > nuclear pore complex (NPC) > inner ring
